One subsystem of EMBL GEMs Nocardiopsis alkaliphila YIM 80379, a genome-scale metabolic model of Nocardiopsis alkaliphila YIM 80379: 10 reactions and 8 genes.
The model file names no subsystems; reactions are grouped by the subsystem or pathway that their identifiers have in BiGG, VMH, KEGG or MetaCyc, so a group may be only a fragment of its pathway.

reaction | equation | compartment | EC | gene rule | PMID
Glycolaldehyde dehydrogenase | Glycolaldehyde + H2O + NAD+ => Glycolate + 2 H+ + NADH | cytosol | 1.2.1.21 | WP_017605901.1 or WP_083903341.1 | -
2-amino-4-hydroxy-6-hydroxymethyldihydropteridine diphosphokinase | ATP + 2 Amino 4 hydroxy 6 hydroxymethyl 7 8 dihydropteridine => AMP + H+ + 2 Amino 4 hydroxy 6 hydroxymethyl 7 8 dihydropteridine diphosphate | cytosol | - | WP_017603779.1 | -
Dihydropteroate synthase | 4-Aminobenzoate + 2 Amino 4 hydroxy 6 hydroxymethyl 7 8 dihydropteridine diphosphate => Dihydropteroate + Diphosphate | cytosol | 2.5.1.15 | WP_017603776.1 or WP_017604336.1 | -
Methylenetetrahydrofolate dehydrogenase (NADP) | 5,10-Methylenetetrahydrofolate + NADP+ <=> 5,10-Methenyltetrahydrofolate + NADPH | cytosol | 1.5.1.5 | WP_017603441.1 | -
Methenyltetrahydrofolate cyclohydrolase | H2O + 5,10-Methenyltetrahydrofolate <=> 10-Formyltetrahydrofolate + H+ | cytosol | 3.5.4.9 | WP_017603441.1 | -
Formyltetrahydrofolate deformylase | 10-Formyltetrahydrofolate + H2O => Formate + H+ + 5,6,7,8-Tetrahydrofolate | cytosol | 3.5.1.10 | WP_026117804.1 | -
Methylenetetrahydrofolate dehydrogenase  NAD | 5,10-Methylenetetrahydrofolate + NAD+ => 5,10-Methenyltetrahydrofolate + NADH | cytosol | 1.5.1.15 | WP_017603441.1 | -
5,10-methylenetetrahydrofolate reductase (NADH) | 2 H+ + 5,10-Methylenetetrahydrofolate + NADH => 5-Methyltetrahydrofolate + NAD+ | cytosol | 1.5.1.20 | WP_017605968.1 | -
5,10-methylenetetrahydrofolate reductase (NADH) | H+ + 5,10-Methylenetetrahydrofolate + NADH => 5-Methyltetrahydrofolate + NAD+ | cytosol | 1.5.1.20 | WP_017605968.1 | -
5 10 methylenetetrahydrofolatereductase  NADPH | 2 H+ + 5,10-Methylenetetrahydrofolate + NADPH => 5-Methyltetrahydrofolate + NADP+ | cytosol | 1.5.1.20 | WP_017605968.1 | -

Genes: WP_017603776.1, WP_017604336.1, WP_026117804.1, WP_017605901.1, WP_083903341.1, WP_017603779.1, WP_017603441.1, WP_017605968.1

Subsystem: Folate Metabolism